Peptidoglycan biosynthesis in Rhodococcus tukisamuensis

Class: Cell wall biogenesis. Proteins placed by automatic annotation (unreviewed entries).

Member: D-alanine--D-alanine ligase (EC 6.3.2.4). Genes: ddl (SAMN05444580_106152, A0A1G6XC10)
  2 D-alanine + ATP = D-alanyl-D-alanine + ADP + phosphate + H(+) [RHEA:11224]
Member: UDP-N-acetylmuramate dehydrogenase (EC 1.3.1.98). Genes: murB (SAMN05444580_105241, A0A1G6W3K7)
  UDP-N-acetyl-alpha-D-muramate + NADP(+) = UDP-N-acetyl-3-O-(1-carboxyvinyl)-alpha-D-glucosamine + NADPH + H(+) [RHEA:12248]
Member: UDP-N-acetylmuramoyl-L-alanine--D-glutamate ligase (EC 6.3.2.9). Genes: murD (SAMN05444580_11345, A0A1G7BJQ7)
  UDP-N-acetyl-alpha-D-muramoyl-L-alanine + D-glutamate + ATP = UDP-N-acetyl-alpha-D-muramoyl-L-alanyl-D-glutamate + ADP + phosphate + H(+) [RHEA:16429]
Member: UDP-N-acetylglucosamine 1-carboxyvinyltransferase (EC 2.5.1.7). Genes: murA (SAMN05444580_11889, A0A1G7DAX6)
  phosphoenolpyruvate + UDP-N-acetyl-alpha-D-glucosamine = UDP-N-acetyl-3-O-(1-carboxyvinyl)-alpha-D-glucosamine + phosphate [RHEA:18681]
Member: UDP-N-acetylmuramate--L-alanine ligase (EC 6.3.2.8). Genes: murC (SAMN05444580_11342, A0A1G7BJH7)
  UDP-N-acetyl-alpha-D-muramate + L-alanine + ATP = UDP-N-acetyl-alpha-D-muramoyl-L-alanine + ADP + phosphate + H(+) [RHEA:23372]
Member: UDP-N-acetylmuramoyl-L-alanyl-D-glutamate--2,6-diaminopimelate ligase (EC 6.3.2.13). Genes: murE (SAMN05444580_11348, A0A1G7BHI9)
  UDP-N-acetyl-alpha-D-muramoyl-L-alanyl-D-glutamate + meso-2,6-diaminopimelate + ATP = UDP-N-acetyl-alpha-D-muramoyl-L-alanyl-gamma-D-glutamyl-meso-2,6-diaminopimelate + ADP + phosphate + H(+) [RHEA:23676]
Member: UDP-N-acetylmuramoyl-tripeptide--D-alanyl-D-alanine ligase (EC 6.3.2.10). Genes: murF (SAMN05444580_11347, A0A1G7BJG4)
  D-alanyl-D-alanine + UDP-N-acetyl-alpha-D-muramoyl-L-alanyl-gamma-D-glutamyl-meso-2,6-diaminopimelate + ATP = UDP-N-acetyl-alpha-D-muramoyl-L-alanyl-gamma-D-glutamyl-meso-2,6-diaminopimeloyl-D-alanyl-D-alanine + ADP + phosphate + H(+) [RHEA:28374]
Member: phospho-N-acetylmuramoyl-pentapeptide-transferase (EC 2.7.8.13). Genes: mraY (SAMN05444580_104181, A0A1G6UGE9), mraY (SAMN05444580_11346, A0A1G7BHU7)
  UDP-N-acetyl-alpha-D-muramoyl-L-alanyl-gamma-D-glutamyl-meso-2,6-diaminopimeloyl-D-alanyl-D-alanine + di-trans,octa-cis-undecaprenyl phosphate = di-trans,octa-cis-undecaprenyl diphospho-N-acetyl-alpha-D-muramoyl-L-alanyl-D-glutamyl-meso-2,6-diaminopimeloyl-D-alanyl-D-alanine + UMP [RHEA:28386]
Member: undecaprenyldiphospho-muramoylpentapeptide beta-N-acetylglucosaminyltransferase (EC 2.4.1.227). Genes: murG (SAMN05444580_11343, A0A1G7BIA6)
  di-trans,octa-cis-undecaprenyl diphospho-N-acetyl-alpha-D-muramoyl-L-alanyl-D-glutamyl-meso-2,6-diaminopimeloyl-D-alanyl-D-alanine + UDP-N-acetyl-alpha-D-glucosamine = di-trans,octa-cis-undecaprenyl diphospho-[N-acetyl-alpha-D-glucosaminyl-(1->4)]-N-acetyl-alpha-D-muramoyl-L-alanyl-D-glutamyl-meso-2,6-diaminopimeloyl-D-alanyl-D-alanine + UDP + H(+) [RHEA:31227]
Member: lipid II isoglutaminyl synthase (glutamine-hydrolyzing) (EC 6.3.5.13); glutaminase (EC 3.5.1.2). Genes: gatD (SAMN05444580_101317, A0A1G6MU88)
  beta-D-GlcNAc-(1->4)-Mur2Ac(oyl-L-Ala-gamma-D-Glu-L-Lys-D-Ala-D-Ala)-di-trans,octa-cis-undecaprenyl diphosphate + L-glutamine + ATP + H2O = beta-D-GlcNAc-(1->4)-Mur2Ac(oyl-L-Ala-D-isoglutaminyl-L-Lys-D-Ala-D-Ala)-di-trans,octa-cis-undecaprenyl diphosphate + L-glutamate + ADP + phosphate + H(+) [RHEA:57928]
  L-glutamine + H2O = L-glutamate + NH4(+) [RHEA:15889]
Member: lipid II isoglutaminyl synthase (glutamine-hydrolyzing) (EC 6.3.5.13). Genes: murT (SAMN05444580_101318, A0A1G6MUJ4)
  beta-D-GlcNAc-(1->4)-Mur2Ac(oyl-L-Ala-gamma-D-Glu-L-Lys-D-Ala-D-Ala)-di-trans,octa-cis-undecaprenyl diphosphate + L-glutamine + ATP + H2O = beta-D-GlcNAc-(1->4)-Mur2Ac(oyl-L-Ala-D-isoglutaminyl-L-Lys-D-Ala-D-Ala)-di-trans,octa-cis-undecaprenyl diphosphate + L-glutamate + ADP + phosphate + H(+) [RHEA:57928]
  beta-D-GlcNAc-(1->4)-Mur2Ac(oyl-L-Ala-gamma-D-Glu-L-Lys-D-Ala-D-Ala)-di-trans,octa-cis-undecaprenyl diphosphate + ATP = beta-D-GlcNAc-(1->4)-Mur2Ac(oyl-L-Ala-gamma-D-O-P-Glu-L-Lys-D-Ala-D-Ala)-di-trans,octa-cis-undecaprenyl diphosphate + ADP [RHEA:59488]
  beta-D-GlcNAc-(1->4)-Mur2Ac(oyl-L-Ala-gamma-D-O-P-Glu-L-Lys-D-Ala-D-Ala)-di-trans,octa-cis-undecaprenyl diphosphate + NH4(+) = beta-D-GlcNAc-(1->4)-Mur2Ac(oyl-L-Ala-D-isoglutaminyl-L-Lys-D-Ala-D-Ala)-di-trans,octa-cis-undecaprenyl diphosphate + phosphate + H(+) [RHEA:57932]
Other members. Genes: SAMN05444580_10111 (A0A1G6LZM4), SAMN05444580_101438 (A0A1G6N6Y7), SAMN05444580_103114 (A0A1G6SF88), SAMN05444580_105242 (A0A1G6W3T1), SAMN05444580_110104 (A0A1G7AC67)
